# RNA biosynthesis > transcriptional regulation > B3  transcription factor superfamily

Organism: Lotus japonicus
Source: MapMan bin assignment (PLAZA 5.0)

RNA biosynthesis > transcriptional regulation > B3  transcription factor superfamily > transcription factor (ARF) (29):
- Lj1g0004384
- Lj1g0007340
- Lj1g0014902
- Lj1g0017884
- Lj1g0018419
- Lj1g0018828
- Lj1g0018979
- Lj2g0002226
- Lj2g0013747
- Lj3g0006030
- Lj3g0011353
- Lj3g0017275
- Lj3g0023515
- Lj3g0024486
- Lj3g0028075
- Lj4g0014904
- Lj4g0017849
- Lj4g0018984
- Lj4g0020050
- Lj4g0023958
- Lj5g0006227
- Lj5g0012436
- Lj5g0026835
- Lj6g0003275
- Lj6g0011381
- Lj6g0019386
- Lj6g0020116
- LjContig00049g0019850
- LjContig00141g0019192

RNA biosynthesis > transcriptional regulation > B3  transcription factor superfamily > transcription factor (REM) (22):
- Lj6g0011540
- Lj5g0023689
- Lj6g0004027
- Lj3g0017442
- Lj1g0006917
- Lj3g0002495
- Lj5g0002472
- Lj1g0022581
- LjContig00141g0023563
- Lj6g0015270
- Lj1g0000886
- Lj4g0019963
- Lj4g0026222
- Lj6g0022283
- Lj5g0024307
- Lj6g0000820
- LjContig00564g0018550
- Lj3g0006952
- Lj5g0027331
- Lj3g0017919
- Lj2g0026085
- Lj4g0007022

RNA biosynthesis > transcriptional regulation > B3  transcription factor superfamily > transcription factor (RAV/NGATHA) (7):
- Lj1g0011326
- Lj1g0023381
- Lj2g0014886
- Lj5g0011906
- Lj5g0013790
- Lj5g0016721
- Lj3g0012481

RNA biosynthesis > transcriptional regulation > B3  transcription factor superfamily > transcription factor (LAV-VAL) (4):
- Lj3g0024939
- Lj6g0000203
- Lj6g0008648
- LjContig00141g0014835

RNA biosynthesis > transcriptional regulation > B3  transcription factor superfamily > transcription factor (LAV-ABI3) (3):
- Lj1g0008452
- Lj1g0020945
- Lj4g0017877

Identifier: 15.5.5
Parent bin: RNA biosynthesis > transcriptional regulation
Child terms with annotated genes: RNA biosynthesis > transcriptional regulation > B3  transcription factor superfamily > transcription factor (ARF) (29); RNA biosynthesis > transcriptional regulation > B3  transcription factor superfamily > transcription factor (REM) (22); RNA biosynthesis > transcriptional regulation > B3  transcription factor superfamily > transcription factor (RAV/NGATHA) (7); RNA biosynthesis > transcriptional regulation > B3  transcription factor superfamily > transcription factor (LAV-VAL) (4); RNA biosynthesis > transcriptional regulation > B3  transcription factor superfamily > transcription factor (LAV-ABI3) (3)
